Tetrahydrofolate interconversion in Ensifer oleiphilus

Class: One-carbon metabolism. Proteins placed by automatic annotation (unreviewed entries).

Member: glycine hydroxymethyltransferase (EC 2.1.2.1); D-alanine 2-hydroxymethyltransferase (EC 2.1.2.7). Genes: glyA (HT585_06045, A0A7Y6Q3X5)
  (6R)-5,10-methylene-5,6,7,8-tetrahydrofolate + glycine + H2O = (6S)-5,6,7,8-tetrahydrofolate + L-serine [RHEA:15481]
  (6R)-5,10-methylene-5,6,7,8-tetrahydrofolate + D-alanine + H2O = 2-methylserine + (6S)-5,6,7,8-tetrahydrofolate [RHEA:10064]
Member: methylenetetrahydrofolate reductase (NADH) (EC 1.5.1.54); methylenetetrahydrofolate reductase [NAD(P)H] (EC 1.5.1.20). Genes: HT585_08560 (A0A7Y6Q4I0), metF (HT585_10315, A0A7Y6Q563)
  (6S)-5-methyl-5,6,7,8-tetrahydrofolate + NAD(+) = (6R)-5,10-methylene-5,6,7,8-tetrahydrofolate + NADH + H(+) [RHEA:19821]
Member: formate--tetrahydrofolate ligase (EC 6.3.4.3). Genes: fhs (HT585_11525, A0A7Y6Q604)
  (6S)-5,6,7,8-tetrahydrofolate + formate + ATP = (6R)-10-formyltetrahydrofolate + ADP + phosphate [RHEA:20221]
Member: methenyltetrahydrofolate cyclohydrolase (EC 3.5.4.9); methylenetetrahydrofolate dehydrogenase (NADP(+)) (EC 1.5.1.5). Genes: folD (HT585_03050, A0A7Y6Q2D3)
  (6R)-5,10-methenyltetrahydrofolate + H2O = (6R)-10-formyltetrahydrofolate + H(+) [RHEA:23700]
  (6R)-5,10-methylene-5,6,7,8-tetrahydrofolate + NADP(+) = (6R)-5,10-methenyltetrahydrofolate + NADPH [RHEA:22812]
Other members. Genes: HT585_25935 (A0A7Y6UQS5)
